Pectin degradation in Photobacterium aphoticum

Class: Glycan metabolism. Proteins placed by automatic annotation (unreviewed entries).

Sub-pathway: 2-dehydro-3-deoxy-D-gluconate from pectin
Step 4 of 5: 5-dehydro-4-deoxy-D-glucuronate isomerase (EC 5.3.1.17). Genes: kduI (ABT58_16935, A0A0J1GIZ7)
  5-dehydro-4-deoxy-D-glucuronate = 3-deoxy-D-glycero-2,5-hexodiulosonate [RHEA:23896]
